Pathway: Vancomycin resistance - Methylomonas denitrificans
KEGG pathway mdn01502
Organism: Methylomonas denitrificans (Prokaryotes > Bacteria > other Gammaproteobacteria > Methylomonas)
Derived from the reference map by orthology, which does not show that the pathway is active here.
Class: Human Diseases > Drug resistance: antimicrobial

## Genes
* JT25_012235: D-alanine--D-alanine ligase [K01921; EC 6.3.2.4]
* alr (JT25_006520): alanine racemase [K01775; EC 5.1.1.1]
* JT25_012270: UDP-N-acetylmuramoylalanyl-D-glutamate--2,6-diaminopimelate ligase [K01929; EC 6.3.2.10]
* JT25_012265: phospho-N-acetylmuramoyl-pentapeptide-transferase [K01000; EC 2.7.8.13]
* murG (JT25_012250): UDP-N-acetylglucosamine--N-acetylmuramyl-(pentapeptide) pyrophosphoryl-undecaprenol N-acetylglucosamine transferase [K02563; EC 2.4.1.227]
* JT25_022570: D-alanyl-D-alanine carboxypeptidase [K07260; EC 3.4.17.14]
